Alanine and Aspartate Metabolism in Gilvimarinus polysaccharolyticus YN3
Subsystem of EMBL GEMs Gilvimarinus polysaccharolyticus YN3, a genome-scale metabolic model of Gilvimarinus polysaccharolyticus YN3. It holds 5 reactions and 5 genes.
The model file names no subsystems; reactions are grouped by the subsystem or pathway that their identifiers have in BiGG, VMH, KEGG or MetaCyc, so a group may be only a fragment of its pathway.

- L-Alanine <-> D-Alanine in the cytosol. Alanine racemase (EC 5.1.1.1), encoded by WP_049724099.1.
- 2-Oxoglutarate + L-Alanine <-> L-Glutamate + Pyruvate in the cytosol. L-alanine transaminase (EC 2.6.1.2), encoded by WP_049723814.1.
- 2-Oxoglutarate + L-Aspartate <-> L-Glutamate + Oxaloacetate in the cytosol. Aspartate transaminase (EC 2.6.1.1), encoded by WP_049721165.1.
- 4-Phospho-L-aspartate + H+ + NADPH -> L-Aspartate 4-semialdehyde + NADP+ + Phosphate in the cytosol. Aspartate semialdehyde dehydrogenase  irreversible (EC 1.2.1.11), encoded by WP_049721986.1.
- L-Aspartate + H2O + O2 -> Hydrogen peroxide + Ammonium + Oxaloacetate in the cytosol. L-aspartate oxidase (EC 1.4.3.2), encoded by WP_049723764.1.

Genes: WP_049724099.1, WP_049723814.1, WP_049721986.1, WP_049723764.1, WP_049721165.1